Glycerophospholipid metabolism in Heliomicrobium undosum

Class: Membrane lipid metabolism. Proteins placed by automatic annotation (unreviewed entries).

Member: glycerol-3-phosphate dehydrogenase [NAD(P)(+)] (EC 1.1.1.94); glycerol-3-phosphate dehydrogenase (NAD(+)) (EC 1.1.1.8). Genes: gpsA (GTO91_03970, A0A845L015)
  sn-glycerol 3-phosphate + NAD(+) = dihydroxyacetone phosphate + NADH + H(+) [RHEA:11092]
  sn-glycerol 3-phosphate + NADP(+) = dihydroxyacetone phosphate + NADPH + H(+) [RHEA:11096]
